Peptidoglycan biosynthesis - Blattabacterium cuenoti
KEGG pathway blp00550
Organism: Blattabacterium cuenoti (Prokaryotes > Bacteria > Bacteroidota > Blattabacterium)
Derived from the reference map by orthology, which does not show that the pathway is active here.
Class: Metabolism > Glycan biosynthesis and metabolism

Reactions:
- UDP-N-acetyl-alpha-D-glucosamine => UDP-N-acetyl-3-(1-carboxyvinyl)-D-glucosamine. Phosphoenolpyruvate + UDP-N-acetyl-alpha-D-glucosamine <=> UDP-N-acetyl-3-(1-carboxyvinyl)-D-glucosamine + Orthophosphate (R00660, EC 2.5.1.7). Catalysed by UDP-N-acetylglucosamine 1-carboxyvinyltransferase: murA (BPAA_499).
- UDP-N-acetyl-3-(1-carboxyvinyl)-D-glucosamine => UDP-N-acetylmuramate. UDP-N-acetylmuramate + NAD+ <=> UDP-N-acetyl-3-(1-carboxyvinyl)-D-glucosamine + NADH + H+ (R03191, EC 1.3.1.98). Catalysed by UDP-N-acetylmuramate dehydrogenase: murB (BPAA_268).
- UDP-N-acetylmuramate => UDP-N-acetylmuramoyl-L-alanine. ATP + UDP-N-acetylmuramate + L-Alanine <=> ADP + Orthophosphate + UDP-N-acetylmuramoyl-L-alanine (R03193, EC 6.3.2.8). Catalysed by UDP-N-acetylmuramate--alanine ligase: murC (BPAA_259).
- UDP-N-acetylmuramoyl-L-alanyl-gamma-D-glutamyl-L-lysine + D-Alanyl-D-alanine => UDPMurNAc(oyl-L-Ala-D-gamma-Glu-L-Lys-D-Ala-D-Ala). ATP + UDP-N-acetylmuramoyl-L-alanyl-gamma-D-glutamyl-L-lysine + D-Alanyl-D-alanine <=> ADP + Orthophosphate + UDPMurNAc(oyl-L-Ala-D-gamma-Glu-L-Lys-D-Ala-D-Ala) (R04573, EC 6.3.2.10). Catalysed by UDP-N-acetylmuramoyl-tripeptide--D-alanyl-D-alanine ligase: murF (BPAA_534).
- UDPMurNAc(oyl-L-Ala-D-gamma-Glu-L-Lys-D-Ala-D-Ala) + di-trans,poly-cis-Undecaprenyl phosphate => MurAc(oyl-L-Ala-D-gamma-Glu-L-Lys-D-Ala-D-Ala)-diphospho-undecaprenol. UDPMurNAc(oyl-L-Ala-D-gamma-Glu-L-Lys-D-Ala-D-Ala) + di-trans,poly-cis-Undecaprenyl phosphate <=> UMP + MurAc(oyl-L-Ala-D-gamma-Glu-L-Lys-D-Ala-D-Ala)-diphospho-undecaprenol (R05629, EC 2.7.8.13). Catalysed by phospho-N-acetylmuramoyl-pentapeptide-transferase: mraY (BPAA_255).
- MurAc(oyl-L-Ala-D-gamma-Glu-L-Lys-D-Ala-D-Ala)-diphospho-undecaprenol => Undecaprenyl-diphospho-N-acetylmuramoyl-(N-acetylglucosamine)-L-alanyl-gamma-D-glutamyl-L-lysyl-D-alanyl-D-alanine. MurAc(oyl-L-Ala-D-gamma-Glu-L-Lys-D-Ala-D-Ala)-diphospho-undecaprenol + UDP-N-acetyl-alpha-D-glucosamine <=> Undecaprenyl-diphospho-N-acetylmuramoyl-(N-acetylglucosamine)-L-alanyl-gamma-D-glutamyl-L-lysyl-D-alanyl-D-alanine + UDP (R05662, EC 2.4.1.227). Catalysed by UDP-N-acetylglucosamine--N-acetylmuramyl-(pentapeptide) pyrophosphoryl-undecaprenol N-acetylglucosamine transferase: murG (BPAA_258).
- UDP-N-acetylmuramoyl-L-alanyl-D-glutamate => UDP-N-acetylmuramoyl-L-alanyl-gamma-D-glutamyl-meso-2,6-diaminopimelate. ATP + UDP-N-acetylmuramoyl-L-alanyl-D-glutamate + meso-2,6-Diaminoheptanedioate <=> ADP + Orthophosphate + UDP-N-acetylmuramoyl-L-alanyl-gamma-D-glutamyl-meso-2,6-diaminopimelate (R02788, EC 6.3.2.13). Catalysed by UDP-N-acetylmuramoyl-L-alanyl-D-glutamate--2,6-diaminopimelate ligase: murE (BPAA_254).
- UDP-N-acetylmuramoyl-L-alanyl-gamma-D-glutamyl-meso-2,6-diaminopimelate + D-Alanyl-D-alanine => UDP-N-acetylmuramoyl-L-alanyl-D-glutamyl-6-carboxy-L-lysyl-D-alanyl-D-alanine. ATP + UDP-N-acetylmuramoyl-L-alanyl-gamma-D-glutamyl-meso-2,6-diaminopimelate + D-Alanyl-D-alanine <=> ADP + Orthophosphate + UDP-N-acetylmuramoyl-L-alanyl-D-glutamyl-6-carboxy-L-lysyl-D-alanyl-D-alanine (R04617, EC 6.3.2.10). Catalysed by UDP-N-acetylmuramoyl-tripeptide--D-alanyl-D-alanine ligase: murF.
- UDP-N-acetylmuramoyl-L-alanyl-D-glutamyl-6-carboxy-L-lysyl-D-alanyl-D-alanine + di-trans,poly-cis-Undecaprenyl phosphate => Undecaprenyl-diphospho-N-acetylmuramoyl-L-alanyl-D-glutamyl-meso-2,6-diaminopimeloyl-D-alanyl-D-alanine. UDP-N-acetylmuramoyl-L-alanyl-D-glutamyl-6-carboxy-L-lysyl-D-alanyl-D-alanine + di-trans,poly-cis-Undecaprenyl phosphate <=> UMP + Undecaprenyl-diphospho-N-acetylmuramoyl-L-alanyl-D-glutamyl-meso-2,6-diaminopimeloyl-D-alanyl-D-alanine (R05630, EC 2.7.8.13). Catalysed by phospho-N-acetylmuramoyl-pentapeptide-transferase: mraY.
- Undecaprenyl-diphospho-N-acetylmuramoyl-L-alanyl-D-glutamyl-meso-2,6-diaminopimeloyl-D-alanyl-D-alanine => Undecaprenyl-diphospho-N-acetylmuramoyl-(N-acetylglucosamine)-L-alanyl-D-glutamyl-meso-2,6-diaminopimeloyl-D-alanyl-D-alanine. Undecaprenyl-diphospho-N-acetylmuramoyl-L-alanyl-D-glutamyl-meso-2,6-diaminopimeloyl-D-alanyl-D-alanine + UDP-N-acetyl-alpha-D-glucosamine <=> Undecaprenyl-diphospho-N-acetylmuramoyl-(N-acetylglucosamine)-L-alanyl-D-glutamyl-meso-2,6-diaminopimeloyl-D-alanyl-D-alanine + UDP (R05032, EC 2.4.1.227). Catalysed by UDP-N-acetylglucosamine--N-acetylmuramyl-(pentapeptide) pyrophosphoryl-undecaprenol N-acetylglucosamine transferase: murG.
- UDP-N-acetyl-3-(1-carboxyvinyl)-D-glucosamine => UDP-N-acetylmuramate. UDP-N-acetylmuramate + NADP+ <=> UDP-N-acetyl-3-(1-carboxyvinyl)-D-glucosamine + NADPH + H+ (R03192, EC 1.3.1.98). Catalysed by UDP-N-acetylmuramate dehydrogenase: murB.
- D-Alanine <=> D-Alanyl-D-alanine. ATP + 2 D-Alanine <=> ADP + Orthophosphate + D-Alanyl-D-alanine (R01150, EC 6.3.2.4). Catalysed by D-alanine-D-alanine ligase: ddlA (BPAA_508).
- trans,trans-Farnesyl diphosphate => di-trans,poly-cis-Undecaprenyl diphosphate. trans,trans-Farnesyl diphosphate + 8 Isopentenyl diphosphate <=> di-trans,poly-cis-Undecaprenyl diphosphate + 8 Diphosphate (R06447, EC 2.5.1.31). Catalysed by undecaprenyl diphosphate synthase: BPAA_547.
- di-trans,poly-cis-Undecaprenyl diphosphate => di-trans,poly-cis-Undecaprenyl phosphate. di-trans,poly-cis-Undecaprenyl diphosphate + H2O <=> di-trans,poly-cis-Undecaprenyl phosphate + Orthophosphate (R05627, EC 3.6.1.27). Catalysed by undecaprenyl-diphosphatase: BPAA_282.

Other genes on the map:
- mrcA (BPAA_360): penicillin-binding protein 1A [K05366; EC 2.4.99.28, 3.4.16.4]
- rodA (BPAA_257): rod-shape determining protein RodA [K03588; EC 2.4.99.28]
- rodA (BPAA_008): rod-shape determining protein RodA [K05837; EC 2.4.99.28]
- mrdA (BPAA_009): penicillin-binding protein 2 [K05515; EC 3.4.16.4]
- ftsI (BPAA_253): penicillin-binding protein [K03587; EC 3.4.16.4]
